Organism: Youhaiella tibetensis fig4, genome GCF_008000755.1 (Alphaproteobacteria); 11 of 14 orthologous groups of one pathway present.

- GlnS, Glutamyl-tRNA synthetase (COG0008; EC 6.1.1.17): FNA67_RS06890 (WP_147655503.1, 441 aa), FNA67_RS10110 (WP_147655946.1, 473 aa), FNA67_RS19420 (WP_147658255.1, 278 aa)
  tRNA(Glu) + L-glutamate + ATP = L-glutamyl-tRNA(Glu) + AMP + diphosphate
- HemL, Glutamate-1-semialdehyde aminotransferase (COG0001; EC 5.4.3.8): FNA67_RS07360 (WP_147655562.1, 459 aa), FNA67_RS09085 (WP_244616566.1, 436 aa)
  (S)-4-amino-5-oxopentanoate = 5-aminolevulinate
- HemB, Delta-aminolevulinic acid dehydratase (porphobilinogen synthase) (COG0113; EC 4.2.1.24): FNA67_RS09320 (WP_082202028.1, 337 aa)
  2 5-aminolevulinate = porphobilinogen + 2 H2O + H(+)
- HemC, Porphobilinogen deaminase (COG0181; EC 2.5.1.61): FNA67_RS20515 (WP_049706923.1, 315 aa)
  4 porphobilinogen + H2O = hydroxymethylbilane + 4 NH4(+)
- HemD, Uroporphyrinogen-III synthase (COG1587; EC 4.2.1.75): FNA67_RS20510 (WP_049706922.1, 244 aa)
  hydroxymethylbilane = uroporphyrinogen III + H2O
- HemE, Uroporphyrinogen-III decarboxylase (COG0407; EC 4.1.1.37): FNA67_RS21055 (WP_147658028.1, 345 aa)
  uroporphyrinogen III + 4 H(+) = coproporphyrinogen III + 4 CO2
- HemF, Coproporphyrinogen III oxidase, oxygen-dependent (COG0408; EC 1.3.3.3): FNA67_RS16115 (WP_049706120.1, 289 aa)
  coproporphyrinogen III + O2 + 2 H(+) = protoporphyrinogen IX + 2 CO2 + 2 H2O
- HemN, Coproporphyrinogen III oxidase, SAM-dependent (COG0635; EC 1.3.98.3): FNA67_RS21255 (WP_244616415.1, 386 aa)
  coproporphyrinogen III + 2 S-adenosyl-L-methionine = protoporphyrinogen IX + 2 5'-deoxyadenosine + 2 L-methionine + 2 CO2
- HemJ, Protoporphyrinogen oxidase HemJ (COG1981; EC 1.3.99.-): FNA67_RS21050 (WP_049707019.1, 140 aa)
- HemH, Protoheme ferro-lyase (ferrochelatase) (COG0276; EC 4.99.1.1): FNA67_RS18440 (WP_049706525.1, 340 aa)
- CysG2, Siroheme synthase (precorrin-2 oxidase/ferrochelatase domain) (COG1648; EC 1.3.1.76): FNA67_RS02365 (WP_147654919.1, 486 aa), FNA67_RS14305 (WP_147656467.1, 462 aa)
  precorrin-2 + NAD(+) = sirohydrochlorin + NADH + 2 H(+)
Not found in this genome: HemA (COG0373), FldA (COG0716), HemY (COG1232)

Pathway or system: Heme biosynthesis.
